Oxidoreductases: acting on the CH-NH2 group of donors (EC 1.4) in the metabolic network rhea_STAAN of Staphylococcus aureus (strain N315)

- glutamate dehydrogenase: NADH + 2-oxoglutarate + H(+) + NH4(+) <=> NAD(+) + L-glutamate + H2O [generic compartment 1]. Genes: SA0819. EC 1.4.1.2
- alanine dehydrogenase: L-alanine + NAD(+) + H2O <=> NADH + H(+) + pyruvate + NH4(+) [generic compartment 1]. Genes: SA1272 or SA1531. EC 1.4.1.1
- glycine dehydrogenase (aminomethyl-transferring): N(6)-[(R)-lipoyl]-L-lysyl-[glycine-cleavage complex H protein] + glycine <=> N(6)-[(R)-S(8)-aminomethyldihydrolipoyl]-L-lysyl-[glycine-cleavage complex H protein] + CO2 [generic compartment 1]. Genes: SA1366 or SA1365. EC 1.4.4.2
